7,8-dihydroneopterin triphosphate biosynthesis in Homarus americanus

Class: Cofactor biosynthesis. Proteins placed by automatic annotation (unreviewed entries).

Sub-pathway: 7,8-dihydroneopterin triphosphate from GTP
Step 1 of 1: GTP cyclohydrolase I (EC 3.5.4.16). Genes: Pu-L1 (Hamer_G000479, A0A8J5NAU6)
  GTP + H2O = 7,8-dihydroneopterin 3'-triphosphate + formate + H(+) [RHEA:17473]
